5-phospho-alpha-D-ribose 1-diphosphate biosynthesis in Bordetella genomosp. 12

Class: Metabolic intermediate biosynthesis. Proteins placed by automatic annotation (unreviewed entries).

Sub-pathway: 5-phospho-alpha-D-ribose 1-diphosphate from D-ribose 5-phosphate (route I)
Step 1 of 1: ribose-phosphate diphosphokinase (EC 2.7.6.1). Genes: prs (CAL22_18020, A0A261VCE8)
  D-ribose 5-phosphate + ATP = 5-phospho-alpha-D-ribose 1-diphosphate + AMP + H(+) [RHEA:15609]
